MapMan bin: Cellular respiration > oxidative phosphorylation > cytochrome c > CCM cytochrome c maturation system (system I)
Species: Trochodendron aralioides
Database: MapMan bin assignment (PLAZA 5.0)
Identifier: 2.4.4.2
Parent bin: Cellular respiration > oxidative phosphorylation > cytochrome c
Child terms with annotated genes: Cellular respiration > oxidative phosphorylation > cytochrome c > CCM cytochrome c maturation system (system I) > CcmABC complex (3); Cellular respiration > oxidative phosphorylation > cytochrome c > CCM cytochrome c maturation system (system I) > heme chaperone (CcmE) (2); Cellular respiration > oxidative phosphorylation > cytochrome c > CCM cytochrome c maturation system (system I) > apocytochrome-heme assembly complex (2)

Cellular respiration > oxidative phosphorylation > cytochrome c > CCM cytochrome c maturation system (system I) > CcmABC complex (3):
TAR371G0473 TAR383G0409 TAR625G1253

Cellular respiration > oxidative phosphorylation > cytochrome c > CCM cytochrome c maturation system (system I) > heme chaperone (CcmE) (2):
TAR623G0191, TAR623G0396

Cellular respiration > oxidative phosphorylation > cytochrome c > CCM cytochrome c maturation system (system I) > apocytochrome-heme assembly complex (2):
TAR636G0897, TAR624G1072
